Organism: Defluviitoga tunisiensis. Proteins placed by automatic annotation (unreviewed entries).

Sub-pathway: D-glyceraldehyde 3-phosphate and beta-D-fructose 6-phosphate from D-ribose 5-phosphate and D-xylulose 5-phosphate (non-oxidative stage)
Step 2 of 3: transaldolase (EC 2.2.1.2). Genes: tal (DTL3_0553, A0A0C7NPP5)
  D-sedoheptulose 7-phosphate + D-glyceraldehyde 3-phosphate = D-erythrose 4-phosphate + beta-D-fructose 6-phosphate [RHEA:17053]

Sub-pathway: D-ribulose 5-phosphate from D-glucose 6-phosphate (oxidative stage)
Step 1 of 3: glucose-6-phosphate dehydrogenase (NADP(+)) (EC 1.1.1.49); glucose-6-phosphate dehydrogenase [NAD(P)(+)] (EC 1.1.1.363). Genes: zwf (DTL3_0867, A0A0C7P2K1)
  D-glucose 6-phosphate + NADP(+) = 6-phospho-D-glucono-1,5-lactone + NADPH + H(+) [RHEA:15841]
Step 2 of 3: 6-phosphogluconolactonase (EC 3.1.1.31). Genes: nagB1 (DTL3_0868, A0A0C7P1P2)
  6-phospho-D-glucono-1,5-lactone + H2O = 6-phospho-D-gluconate + H(+) [RHEA:12556]
Step 3 of 3: phosphogluconate dehydrogenase (NADP(+)-dependent, decarboxylating) (EC 1.1.1.44). Genes: yqjI (DTL3_1164, A0A0C7NYX0)
  6-phospho-D-gluconate + NADP(+) = D-ribulose 5-phosphate + CO2 + NADPH [RHEA:10116]

Pathway: pentose phosphate pathway (carbohydrate degradation) in Defluviitoga tunisiensis.
